One subsystem of AGORA2 Helicobacter hepaticus ATCC 51449, a genome-scale metabolic model of Helicobacter hepaticus ATCC 51449, version 2.01: 15 reactions and 10 genes.
Reactions are grouped by the subsystem they have in other AGORA2 strains.

1. Methyltransferase, EC 2.1.1.-
   5 Methyltetrahydropteroyltri L glutamate + S-Adenosyl-L-homocysteine + H+ <-> S-Adenosyl-L-methionine + Tetrahydropteroyltri L glutamate  (cytoplasm)
   Genes: HH_RS04175

2. O-Acetyl-L-homoserine acetate-lyase, EC 2.5.1.49
   O-Acetyl-L-homoserine + Reduced thioredoxin + thiosulfate(2-) <-> Acetate + H+ + L-homocysteine + Sulfite + Oxidized thioredoxin  (cytoplasm)
   Genes: HH_RS03155

3. cysteine synthase (Thiosulfate), EC 2.5.1.47
   O-Acetyl-L-serine + Reduced thioredoxin + thiosulfate(2-) <-> Acetate + L-cysteine + H+ + Sulfite + Oxidized thioredoxin  (cytoplasm)
   Genes: HH_RS04160

4. Cysteine Desulfhydrase, EC 4.4.1.1
   L-cysteine + H2O -> Hydrogen sulfide + Ammonium + Pyruvate  (cytoplasm)
   Genes: HH_RS00330

5. O-acetylhomoserine (thiol)-lyase, EC 2.5.1.49
   O-Acetyl-L-homoserine + Hydrogen sulfide -> Acetate + H+ + L-homocysteine  (cytoplasm)
   Genes: HH_RS03155

6. Cystathionine Beta-Synthase, EC 4.2.1.22
   L-homocysteine + L-serine -> L-cystathionine + H2O  (cytoplasm)
   Genes: HH_RS00335

7. Cystathionine G-Lyase, EC 4.4.1.1
   L-cystathionine + H2O -> 2-Oxobutanoate + L-cysteine + Ammonium  (cytoplasm)
   Genes: HH_RS00330

8. 5 methyltetrahydropteroyltriglutamate homocysteine S methyltransferase, EC 2.1.1.14
   5 Methyltetrahydropteroyltri L glutamate + L-homocysteine -> L-methionine + Tetrahydropteroyltri L glutamate  (cytoplasm)
   Genes: HH_RS04175

9. Methionine Adenosyltransferase, EC 2.5.1.6
   ATP + H2O + L-methionine -> S-Adenosyl-L-methionine + phosphate + Diphosphate  (cytoplasm)
   Genes: HH_RS07470

10. L-methionine-S-oxide reductase, reversible, EC 1.8.4.13, 1.8.4.14
   L-Methionine Sulfoxide + Reduced thioredoxin <-> H2O + L-methionine + Oxidized thioredoxin  (cytoplasm)
   Genes: HH_RS03650

11. cysteine synthase, EC 2.5.1.47
   O-Acetyl-L-serine + Hydrogen sulfide -> Acetate + L-cysteine + H+  (cytoplasm)
   Genes: HH_RS04160

12. O-succinylhomoserine lyase (H2S), irreversible, EC 4.2.99.9
   Hydrogen sulfide + O-Succinyl-L-homoserine -> H+ + L-homocysteine + Succinate  (cytoplasm)
   Genes: HH_RS03155

13. homoserine O-succinyltransferase, EC 2.3.1.46
   L-homoserine + Succinyl-CoA -> CoA + O-Succinyl-L-homoserine  (cytoplasm)
   Genes: HH_RS03160

14. S-ribosylhomocysteine cleavage enzyme, EC 4.4.1.21
   S-Ribosyl-L-homocysteine -> 4,5-dihydroxy-2,3-pentanedione + L-homocysteine  (cytoplasm)
   Genes: HH_RS00870

15. Serine acetyltransferase (EC 2.3.1.30)
   Acetyl-CoA + L-serine -> O-Acetyl-L-serine + CoA  (cytoplasm)
   Genes: HH_RS05970

Genes: HH_RS04175, HH_RS03155, HH_RS00330, HH_RS04160, HH_RS00335, HH_RS03160, HH_RS07470, HH_RS03650, HH_RS00870, HH_RS05970

Subsystem: Methionine and cysteine metabolism